Histidine biosynthesis in Pseudidiomarina andamanensis W-5T

Genome GCF_009734345.1 (Gammaproteobacteria); 10 of 11 orthologous groups present.

- PrsA, Phosphoribosylpyrophosphate synthetase (COG0462; EC 2.7.6.1): D3795_RS01325 (WP_156265813.1, 315 aa)
  D-ribose 5-phosphate + ATP = 5-phospho-alpha-D-ribose 1-diphosphate + AMP + H(+)
- HisG, ATP phosphoribosyltransferase (COG0040; EC 2.4.2.17): D3795_RS01595 (WP_156265857.1, 302 aa)
  1-(5-phospho-beta-D-ribosyl)-ATP + diphosphate = 5-phospho-alpha-D-ribose 1-diphosphate + ATP
- HisI2, Phosphoribosyl-ATP pyrophosphohydrolase (COG0140; EC 3.6.1.31): D3795_RS01560 (WP_156265850.1, 204 aa)
  1-(5-phospho-beta-D-ribosyl)-ATP + H2O = 1-(5-phospho-beta-D-ribosyl)-5'-AMP + diphosphate + H(+)
- HisI1, Phosphoribosyl-AMP cyclohydrolase (COG0139; EC 3.5.4.19): D3795_RS01560 (WP_156265850.1, 204 aa)
  1-(5-phospho-beta-D-ribosyl)-5'-AMP + H2O = 1-(5-phospho-beta-D-ribosyl)-5-[(5-phospho-beta-D-ribosylamino)methylideneamino]imidazole-4-carboxamide
- HisA, Phosphoribosylformimino-5-aminoimidazole carboxamide ribonucleotide (ProFAR) isomerase (COG0106; EC 5.3.1.16): D3795_RS01570 (WP_156265852.1, 245 aa)
  1-(5-phospho-beta-D-ribosyl)-5-[(5-phospho-beta-D-ribosylamino)methylideneamino]imidazole-4-carboxamide = 5-[(5-phospho-1-deoxy-D-ribulos-1-ylimino)methylamino]-1-(5-phospho-beta-D-ribosyl)imidazole-4-carboxamide
- HisF, Imidazole glycerol-phosphate, synthase subunit (COG0107; EC 4.3.2.10): D3795_RS01565 (WP_156265851.1, 258 aa)
  5-[(5-phospho-1-deoxy-D-ribulos-1-ylimino)methylamino]-1-(5-phospho-beta-D-ribosyl)imidazole-4-carboxamide + L-glutamine = D-erythro-1-(imidazol-4-yl)glycerol 3-phosphate + 5-amino-1-(5-phospho-beta-D-ribosyl)imidazole-4-carboxamide + L-glutamate + H(+)
- HisH, Imidazole glycerol-phosphate synthase, glutamine amidotransferase subunit (COG0118; EC 4.3.2.10): D3795_RS01575 (WP_156265853.1, 205 aa)
  5-[(5-phospho-1-deoxy-D-ribulos-1-ylimino)methylamino]-1-(5-phospho-beta-D-ribosyl)imidazole-4-carboxamide + L-glutamine = D-erythro-1-(imidazol-4-yl)glycerol 3-phosphate + 5-amino-1-(5-phospho-beta-D-ribosyl)imidazole-4-carboxamide + L-glutamate + H(+)
- HisB2, Imidazole glycerol-phosphate dehydratase (COG0131; EC 4.2.1.19): D3795_RS01580 (WP_156265854.1, 361 aa)
  D-erythro-1-(imidazol-4-yl)glycerol 3-phosphate = 3-(imidazol-4-yl)-2-oxopropyl phosphate + H2O
- HisB1/GmhB, Histidinol phosphatase, HAD superfamily (COG0241; EC 3.1.3.15): D3795_RS01580 (WP_156265854.1, 361 aa)
  L-histidinol phosphate + H2O = L-histidinol + phosphate
- HisD, Histidinol dehydrogenase (COG0141; EC 1.1.1.23): D3795_RS01590 (WP_156265856.1, 432 aa)
  L-histidinol + 2 NAD(+) + H2O = L-histidine + 2 NADH + 3 H(+)
Not found in this genome: HIS2 (COG1387)
